DTDP-L-rhamnose biosynthesis in Paracoccus sigandri

Class: Carbohydrate biosynthesis. Proteins placed by automatic annotation (unreviewed entries).

Member: dTDP-4-dehydrorhamnose 3,5-epimerase (EC 5.1.3.13). Genes: rfbC (D3P05_06370, A0A419A9A9)
  dTDP-4-dehydro-6-deoxy-alpha-D-glucose = dTDP-4-dehydro-beta-L-rhamnose [RHEA:16969]
Member: dTDP-4-dehydrorhamnose reductase (EC 1.1.1.133). Genes: rfbD (D3P05_06380, A0A419A965)
  dTDP-beta-L-rhamnose + NADP(+) = dTDP-4-dehydro-beta-L-rhamnose + NADPH + H(+) [RHEA:21796]
